A KEGG organism pathway
Organism: Panthera leo (lion) (Eukaryotes > Animals > Mammals > Carnivora)
Derived from the reference map by orthology, which does not show that the pathway is active here.

[Interactions and regulation (reference wiring, genes placed by orthology)]
- HSPB1 indirectly inhibits NFKB1/RELA.
- GNAQ/GNA11 indirectly activates PLCB3 group (PLCB3, PLCB1, PLCB4, PLCB2).
- PLCB3 group activates PRKCA/PRKCB/PRKCG via Diacylglycerol.
- GNAS/GNAL/122215360 [GNAS] indirectly activates ADCY1.
- IL1B activates IL1R1/IL1R2.
- IL1R1/IL1R2 indirectly activates NFKB1/RELA.
- The complex of CD14 + TLR2/TLR4 indirectly activates NFKB1/RELA.
- ITGB2/122209447 [ITGAM] activates PIK3R2 group (PIK3R2, PIK3R1, PIK3CA, PIK3CD, PIK3CB, 122226940 [PIK3R1_2_3]).
- PIK3R2 group indirectly activates Hydrogen peroxide.
- PRDX1 inhibits Hydrogen peroxide.
- SERPINB13 group (SERPINB13, SERPINB3, SERPINB10, SERPINB6, SERPINB9) inhibits 122221283 [CTSG].

[Genes]
- PIK3CA (122198690): phosphatidylinositol-4,5-bisphosphate 3-kinase catalytic subunit alpha/beta/delta [K00922; EC 2.7.1.153]
- PIK3CD (122227659): phosphatidylinositol-4,5-bisphosphate 3-kinase catalytic subunit alpha/beta/delta [K00922; EC 2.7.1.153]
- PIK3CB (122229483): phosphatidylinositol-4,5-bisphosphate 3-kinase catalytic subunit alpha/beta/delta [K00922; EC 2.7.1.153]
- 122221283: cathepsin G [K01319; EC 3.4.21.20]
- ARG1 (122220383): arginase [K01476; EC 3.5.3.1]
- ARG2 (122222853): arginase [K01476; EC 3.5.3.1]
- CASP3 (122217378): caspase 3 [K02187; EC 3.4.22.56]
- NFKB1 (122218004): nuclear factor NF-kappa-B p105 subunit [K02580]
- PIK3R2 (122214173): phosphoinositide-3-kinase regulatory subunit alpha/beta/delta [K02649]
- PIK3R1 (122220865): phosphoinositide-3-kinase regulatory subunit alpha/beta/delta [K02649]
- 122226940: phosphoinositide-3-kinase regulatory subunit alpha/beta/delta [K02649]
- PRKCA (122207303): classical protein kinase C alpha type [K02677; EC 2.7.11.13]
- TNF (122219685): tumor necrosis factor superfamily, member 2 [K03156]
- C8A (122227381): complement component 8 subunit alpha [K03997]
- C8B (122225882): complement component 8 subunit beta [K03998]
- C8G (122205102): complement component 8 subunit gamma [K03999]
- C9 (122201920): complement component 9 [K04000]
- PRKACA (122214051): protein kinase A [K04345; EC 2.7.11.11]
- PRKACB (122227724): protein kinase A [K04345; EC 2.7.11.11]
- IL1R1 (122215924): interleukin 1 receptor type I [K04386]
- IL1R2 (122215929): interleukin 1 receptor type II [K04387]
- CD14 (122218727): monocyte differentiation antigen CD14 [K04391]
- HSPB1 (122209601): (RefSeq) heat shock protein beta-1 [K04455]
- IL1B (122216319): interleukin 1 beta [K04519]
- GNAS (122215356): guanine nucleotide-binding protein G(s) subunit alpha [K04632]
- 122215360: guanine nucleotide-binding protein G(s) subunit alpha [K04632]
- GNAL (122204274): guanine nucleotide-binding protein G(olf) subunit alpha [K04633]
- GNAQ (122204407): guanine nucleotide-binding protein G(q) subunit alpha [K04634]
- GNA11 (122213746): guanine nucleotide-binding protein subunit alpha-11 [K04635]
- IFNG (122223669): interferon gamma [K04687]
- RELA (122199286): transcription factor p65 [K04735]
- IL6 (122213501): interleukin 6 [K05405]
- IL12A (122230030): interleukin 12A [K05406]
- IL12B (122225218): interleukin 12B [K05425]
- CSF2 (122200288): granulocyte-macrophage colony-stimulating factor [K05427]
- IL10 (122212083): interleukin 10 [K05443]
- 122218150: growth-regulated alpha protein-like [K05505]
- LAMC1 (122211690): laminin, gamma 1 [K05635]
- LAMB1 (122206173): laminin, beta 1 [K05636]
- LAMA1 (122204045): laminin, alpha 1/2 [K05637]
- LAMA2 (122220374): laminin, alpha 1/2 [K05637]
- ACTN4 (122208842): (RefSeq) alpha-actinin-4 [K05699]
- ACTN1 (122222862): (RefSeq) alpha-actinin-1 isoform X1 [K05699]
- VCL (122202690): (RefSeq) vinculin isoform X1 [K05700]
- FN1 (122226592): fibronectin 1 [K05717]
- PTK2 (122211150): focal adhesion kinase 1 [K05725; EC 2.7.10.2]
- PLCB3 (122200177): phosphatidylinositol phospholipase C, beta [K05858; EC 3.1.4.11]
- PLCB1 (122215803): phosphatidylinositol phospholipase C, beta [K05858; EC 3.1.4.11]
- PLCB4 (122215806): phosphatidylinositol phospholipase C, beta [K05858; EC 3.1.4.11]
- PLCB2 (122222194): phosphatidylinositol phospholipase C, beta [K05858; EC 3.1.4.11]
- COL1A1 (122206593): collagen type I alpha [K06236]
- COL1A2 (122207787): collagen type I alpha [K06236]
- COL4A2 (122215002): collagen type IV alpha [K06237]
- COL4A1 (122215019): collagen type IV alpha [K06237]
- COL4A4 (122226716): collagen type IV alpha [K06237]
- 122226721: collagen type IV alpha [K06237]
- LAMA3 (122203059): laminin, alpha 3/5 [K06240]
- LAMA5 (122215324): laminin, alpha 3/5 [K06240]
- LAMA4 (122220289): laminin, alpha 4 [K06241]
- LAMB2 (122214327): laminin, beta 2 [K06243]
- LAMB3 (122212185): laminin, beta 3 [K06244]
- LAMB4 (122206165): laminin, beta 4 [K06245]
- LAMC2 (122211982): laminin, gamma 2 [K06246]
- LAMC3 (122205153): laminin, gamma 3 [K06247]
- 122211664: T-cell surface glycoprotein CD1a-like [K06448]
- 122211848: T-cell surface glycoprotein CD1a-like [K06448]
- 122212032: T-cell surface glycoprotein CD1e, membrane-associated-like [K06448]
- 122209447: integrin alpha M [K06461]
- ITGB2 (122229655): integrin beta 2 [K06464]
- 122222684: immunoglobulin heavy chain [K06856]
- RAB5A (122198735): Ras-related protein Rab-5A [K07887]
- RAB5B (122224674): Ras-related protein Rab-5B [K07888]
- RAB5C (122205930): Ras-related protein Rab-5C [K07889]
- RAB7A (122204658): Ras-related protein Rab-7A [K07897; EC 3.6.5.2]
- RAB7B (122212167): Ras-related protein Rab-7B [K07898]
- ADCY1 (122205274): adenylate cyclase 1 [K08041; EC 4.6.1.1]
- CXCL8 (122217113): interleukin 8 [K10030]
- 122218152: interleukin 8 [K10030]
- TLR2 (122217778): toll-like receptor 2 [K10159]
- TLR4 (122204854): toll-like receptor 4 [K10160]
- MUC2 (122201378): mucin-2 [K10955]
- NOS2 (122205981): nitric-oxide synthase, inducible [K13241; EC 1.14.13.39]
- PRDX1 (122226926): peroxiredoxin 1 [K13279; EC 1.11.1.24]
- TGFB1 (122207606): transforming growth factor beta-1 [K13375]
- TGFB2 (122211883): transforming growth factor beta-2 [K13376]
- TGFB3 (122222962): transforming growth factor beta-3 [K13377]
- SERPINB13 (122203707): serpin B [K13963]
- SERPINB3 (122203708): serpin B [K13963]
- SERPINB10 (122204019): serpin B [K13963]
- SERPINB6 (122219623): serpin B [K13963]
- SERPINB9 (122219625): serpin B [K13963]
- PRKCB (122209806): classical protein kinase C beta type [K19662; EC 2.7.11.13]
- PRKCG (122208515): classical protein kinase C gamma type [K19663; EC 2.7.11.13]
- COL3A1 (122226373): collagen type III alpha [K19720]

The pathway described above: Amoebiasis - Panthera leo (lion)
KEGG pathway plez05146
Class: Human Diseases > Infectious disease: parasitic

Entamoeba histolytica, an extracellular protozoan parasite is a human pathogen that invades the intestinal epithelium. Infection occurs on ingestion of contaminated water and food. The pathogenesis of amoebiasis begins with parasite attachment and disruption of the intestinal mucus layer, followed by apoptosis of host epithelial cells. Intestinal tissue destruction causes severe dysentery and ulcerations in amoebic colitis. Several amoebic proteins such as lectins, cysteine proteineases, and amoebapores are associated with the invasion process. The parasite can cause extraintestinal infection like amoebic liver abscess by evading immune response.
